One subsystem of EMBL GEMs Streptococcus porci DSM 23759, a genome-scale metabolic model of Streptococcus porci DSM 23759: 9 reactions and 10 genes.
The model file names no subsystems; reactions are grouped by the subsystem or pathway that their identifiers have in BiGG, VMH, KEGG or MetaCyc, so a group may be only a fragment of its pathway.

1. D-serine dehydrogenase
   Nicotinamide adenine dinucleotide phosphate + D-Serine <-> 2-Aminomalonate semialdehyde + H+ + Nicotinamide adenine dinucleotide phosphate - reduced  (cytosol)
   Genes: WP_027972884.1

2. L-serine dehydrogenase, EC 1.1.1.276
   Nicotinamide adenine dinucleotide phosphate + L-Serine <-> 2-Aminomalonate semialdehyde + H+ + Nicotinamide adenine dinucleotide phosphate - reduced  (cytosol)
   Genes: WP_027972884.1 or WP_027973231.1

3. Glycerate kinase, EC 2.7.1.31
   ATP + (R)-Glycerate -> D-Glycerate 2-phosphate + ADP + H+  (cytosol)
   Genes: WP_027974215.1

4. Phosphoglycerate dehydrogenase, EC 1.1.1.95
   3-Phospho-D-glycerate + Nicotinamide adenine dinucleotide -> 3-Phosphohydroxypyruvate + H+ + Nicotinamide adenine dinucleotide - reduced  (cytosol)
   Genes: WP_027973681.1

5. Phosphoserine transaminase, EC 2.6.1.52
   3-Phosphohydroxypyruvate + L-Glutamate -> 2-Oxoglutarate + O-Phospho-L-serine  (cytosol)
   Genes: WP_027973682.1

6. Phosphoserine phosphatase (L-serine), EC 3.1.3.3
   H2O + O-Phospho-L-serine -> Phosphate + L-Serine  (cytosol)
   Genes: WP_027973680.1 or WP_027974185.1

7. Glycine hydroxymethyltransferase, reversible, EC 2.1.2.1
   L-Serine + 5,6,7,8-Tetrahydrofolate <-> Glycine + H2O + 5,10-Methylenetetrahydrofolate  (cytosol)
   Genes: WP_027972937.1

8. Glycine C-acetyltransferase, EC 2.3.1.37
   Acetyl-CoA + Glycine <-> L-2-Amino-3-oxobutanoate + Coenzyme A  (cytosol)

9. L-serine deaminase, EC 4.3.1.19
   L-Serine -> Ammonium + Pyruvate  (cytosol)
   Genes: WP_027973601.1 and WP_027973602.1

Subsystem: Glycine and Serine Metabolism